UDP-alpha-D-xylose biosynthesis in Spirosoma foliorum

Class: Nucleotide-sugar biosynthesis. Proteins placed by automatic annotation (unreviewed entries).

Other members. Genes: H3H32_23500 (A0A7G5GPY4)
